Acetyl-CoA biosynthesis in Mycoplasma putrefaciens KS1

Class: Metabolic intermediate biosynthesis. Proteins placed by automatic annotation (unreviewed entries).

Sub-pathway: acetyl-CoA from acetate
Step 1 of 2: acetate kinase (EC 2.7.2.1). Genes: ackA (MPUT_0554, A0A7U4E9V0)
  acetate + ATP = acetyl phosphate + ADP [RHEA:11352]
